Organism: Oryza alta
Source: MapMan bin assignment (PLAZA 5.0)

Genes assigned to this bin (2):
- GWHGAZTO007212
- GWHGAZTO059517

MapMan bin: Protein homeostasis > protein quality control > ER Quality Control (ERQC) machinery > BiP chaperone system > co-chaperone (P58/ERdj6)
Identifier: 19.1.1.2.3
Parent bin: Protein homeostasis > protein quality control > ER Quality Control (ERQC) machinery > BiP chaperone system
